Lysine biosynthesis - Enterovibrio litoreus
KEGG pathway elit00300
Organism: Enterovibrio litoreus (Prokaryotes > Bacteria > other Gammaproteobacteria > Enterovibrio)
Genes are placed on KEGG's reference pathway by orthology. The organism may not use every step.
Only part of this genome's gene assignments is listed here.
Class: Metabolism > Amino acid metabolism

## Lysine biosynthesis, succinyl-DAP pathway, aspartate => lysine (module M00016, complete in this genome)
Step 1: L-Aspartate => 4-Phospho-L-aspartate. ATP + L-Aspartate <=> ADP + 4-Phospho-L-aspartate (R00480, EC 2.7.2.4). Catalysed by bifunctional aspartokinase / homoserine dehydrogenase 1: thrA (AB8599_02305).
Step 2: 4-Phospho-L-aspartate => L-Aspartate 4-semialdehyde. Reaction R02291.
Step 3: L-Aspartate 4-semialdehyde => (2S,4S)-4-Hydroxy-2,3,4,5-tetrahydrodipicolinate. Reaction R10147.
Step 4: (2S,4S)-4-Hydroxy-2,3,4,5-tetrahydrodipicolinate => 2,3,4,5-Tetrahydrodipicolinate. 2,3,4,5-Tetrahydrodipicolinate + NAD+ + H2O <=> (2S,4S)-4-Hydroxy-2,3,4,5-tetrahydrodipicolinate + NADH + H+ (R04198, EC 1.17.1.8). Catalysed by 4-hydroxy-tetrahydrodipicolinate reductase: dapB (AB8599_02530). Alternatively: 2,3,4,5-Tetrahydrodipicolinate + NADP+ + H2O <=> (2S,4S)-4-Hydroxy-2,3,4,5-tetrahydrodipicolinate + NADPH + H+ (R04199, EC 1.17.1.8). Catalysed by 4-hydroxy-tetrahydrodipicolinate reductase: dapB.
Step 5: 2,3,4,5-Tetrahydrodipicolinate => N-Succinyl-2-L-amino-6-oxoheptanedioate. Succinyl-CoA + 2,3,4,5-Tetrahydrodipicolinate + H2O <=> CoA + N-Succinyl-2-L-amino-6-oxoheptanedioate (R04365, EC 2.3.1.117). Catalysed by 2,3,4,5-tetrahydropyridine-2,6-dicarboxylate N-succinyltransferase: dapD (AB8599_12465).
Step 6: N-Succinyl-2-L-amino-6-oxoheptanedioate <=> N-Succinyl-LL-2,6-diaminoheptanedioate. Reaction R04475.
Step 7: N-Succinyl-LL-2,6-diaminoheptanedioate => LL-2,6-Diaminoheptanedioate. N-Succinyl-LL-2,6-diaminoheptanedioate + H2O <=> Succinate + LL-2,6-Diaminoheptanedioate (R02734, EC 3.5.1.18). Catalysed by succinyl-diaminopimelate desuccinylase: dapE (AB8599_11900).
Step 8: LL-2,6-Diaminoheptanedioate <=> meso-2,6-Diaminoheptanedioate (R02735, EC 5.1.1.7). Catalysed by diaminopimelate epimerase: dapF (AB8599_00310).
Step 9: meso-2,6-Diaminoheptanedioate => L-Lysine. Reaction R00451.

## Further reactions
- meso-2,6-Diaminoheptanedioate => UDP-N-acetylmuramoyl-L-alanyl-gamma-D-glutamyl-meso-2,6-diaminopimelate. ATP + UDP-N-acetylmuramoyl-L-alanyl-D-glutamate + meso-2,6-Diaminoheptanedioate <=> ADP + Orthophosphate + UDP-N-acetylmuramoyl-L-alanyl-gamma-D-glutamyl-meso-2,6-diaminopimelate (R02788, EC 6.3.2.13). Catalysed by UDP-N-acetylmuramoyl-L-alanyl-D-glutamate--2,6-diaminopimelate ligase: murE (AB8599_13750).
- UDP-N-acetylmuramoyl-L-alanyl-gamma-D-glutamyl-meso-2,6-diaminopimelate => UDP-N-acetylmuramoyl-L-alanyl-D-glutamyl-6-carboxy-L-lysyl-D-alanyl-D-alanine. ATP + UDP-N-acetylmuramoyl-L-alanyl-gamma-D-glutamyl-meso-2,6-diaminopimelate + D-Alanyl-D-alanine <=> ADP + Orthophosphate + UDP-N-acetylmuramoyl-L-alanyl-D-glutamyl-6-carboxy-L-lysyl-D-alanyl-D-alanine (R04617, EC 6.3.2.10). Catalysed by UDP-N-acetylmuramoyl-tripeptide--D-alanyl-D-alanine ligase: murF (AB8599_13745).
- L-Homoserine <=> L-Aspartate 4-semialdehyde. L-Homoserine + NAD+ <=> L-Aspartate 4-semialdehyde + NADH + H+ (R01773, EC 1.1.1.3). Catalysed by bifunctional aspartokinase / homoserine dehydrogenase 1: thrA.
- L-Homoserine <=> L-Aspartate 4-semialdehyde. L-Homoserine + NADP+ <=> L-Aspartate 4-semialdehyde + NADPH + H+ (R01775, EC 1.1.1.3). Catalysed by bifunctional aspartokinase / homoserine dehydrogenase 1: thrA.

## Modules complete in this genome
- Lysine biosynthesis, succinyl-DAP pathway, aspartate => lysine (M00016)
